One subsystem of EMBL GEMs Mycobacterium triplex DSM 44626, a genome-scale metabolic model of Mycobacterium triplex DSM 44626: 19 reactions and 47 genes.
The model file names no subsystems; reactions are grouped by the subsystem or pathway that their identifiers have in BiGG, VMH, KEGG or MetaCyc, so a group may be only a fragment of its pathway.

1. Formate dehydrogenase (quinone-8: 2 protons), EC 1.2.2.1
   Formate [cytosol] + 3 H+ [cytosol] + Ubiquinone-8 [cytosol] → CO2 [cytosol] + Ubiquinol-8 [cytosol] + 2 H+ [extracellular space]
   Genes: WP_036470972.1

2. L-Lactate dehydrogenase (ubiquinone), EC 1.1.2.3
   L-Lactate + Ubiquinone-8 → Pyruvate + Ubiquinol-8  (cytosol)
   Genes: WP_036468060.1 or WP_036472494.1

3. NADH2r
   H+ + NADH + Ubiquinone → NAD+ + Ubiquinol  (cytosol)
   Genes: WP_025735676.1 and WP_036467513.1 and WP_036467515.1 and WP_036467516.1 and WP_036467517.1 and WP_036467518.1 and WP_036467519.1 and WP_036467521.1 and WP_036467522.1 and WP_036467523.1 and WP_036467524.1 and WP_036467525.1 and WP_036467526.1 and WP_036470757.1

4. NADH dehydrogenase (ubiquinone-8 )
   H+ + NADH + Ubiquinone-8 → NAD+ + Ubiquinol-8  (cytosol)
   Genes: WP_036466376.1 or WP_036469161.1 or (WP_025735676.1 and WP_036467513.1 and WP_036467515.1 and WP_036467516.1 and WP_036467517.1 and WP_036467518.1 and WP_036467519.1 and WP_036467521.1 and WP_036467522.1 and WP_036467523.1 and WP_036467524.1 and WP_036467525.1 and WP_036467526.1 and WP_036470757.1)

5. NADH dehydrogenase (demethylmenaquinone-8 & 0 protons)
   2-Demethylmenaquinone 8 + H+ + NADH → 2-Demethylmenaquinol 8 + NAD+  (cytosol)
   Genes: WP_036469161.1 or (WP_025735676.1 and WP_036467513.1 and WP_036467515.1 and WP_036467516.1 and WP_036467517.1 and WP_036467518.1 and WP_036467519.1 and WP_036467521.1 and WP_036467522.1 and WP_036467523.1 and WP_036467524.1 and WP_036467525.1 and WP_036467526.1 and WP_036470757.1)

6. NADPH Quinone Reductase (Ubiquinone-8)
   H+ + NADPH + Ubiquinone-8 → NADP+ + Ubiquinol-8  (cytosol)
   Genes: WP_036468647.1

7. NAD transhydrogenase, EC 1.6.1.3
   NAD+ + NADPH → NADH + NADP+  (cytosol)
   Genes: WP_036468255.1 or (WP_036465954.1 and WP_036465955.1 and WP_036465956.1)

8. Nitrate reductase (Ubiquinol-8)
   2 H+ [cytosol] + Nitrate [cytosol] + Ubiquinol-8 [cytosol] → H2O [cytosol] + Nitrite [cytosol] + Ubiquinone-8 [cytosol] + 2 H+ [extracellular space]
   Genes: WP_036470886.1 and WP_036470887.1 and WP_036470889.1 and WP_036470890.1

9. Nitrite Reductase (NADH), EC 1.7.1.4
   5 H+ + 3 NADH + Nitrite → 2 H2O + 3 NAD+ + Ammonium  (cytosol)
   Genes: WP_036466183.1 and WP_036470309.1 and WP_084163292.1

10. QRr
   H+ + NADPH + Ubiquinone → NADP+ + Ubiquinol  (cytosol)
   Genes: WP_036465399.1

11. Thioredoxin reductase (NADPH), EC 1.8.1.9
   H+ + NADPH + Oxidized thioredoxin → NADP+ + Reduced thioredoxin  (cytosol)
   Genes: WP_036465551.1 or WP_036466826.1 or WP_036468669.1 or WP_036471604.1 or WP_036473896.1

12. Crotonobetainyl-CoA: carnitine CoA transferase, EC 2.8.3.21
   L-Carnitine + Crotonobetainyl-CoA ⇌ L-Carnitinyl-CoA + Crotonobetaine  (cytosol)
   Genes: WP_036471578.1

13. Carnityl-CoA dehydratse, EC 4.2.1.149
   L-Carnitinyl-CoA ⇌ Crotonobetainyl-CoA + H2O  (cytosol)
   Genes: WP_036470917.1

14. CYO1a
   2 H+ [cytosol] + 2 Ferricytochrome c [cytosol] + Ubiquinol [cytosol] → 2 H+ [extracellular space] + 2 Ferrocytochrome c C42H53FeN8O6S2 [cytosol] + Ubiquinone [cytosol]
   Genes: WP_036469863.1 and WP_036469865.1 and WP_036469866.1

15. CYO1b
   0.5 O2 + 2 Ferrocytochrome c C42H53FeN8O6S2 → H2O + 2 Ferricytochrome c  (cytosol)
   Genes: WP_036468644.1 and WP_036469861.1 and WP_036472248.1 and WP_084163446.1

16. L-Lactate dehydrogenase (menaquinone), EC 1.1.2.3
   L-Lactate + Menaquinone 8 → Menaquinol 8 + Pyruvate  (cytosol)
   Genes: WP_036468060.1 or WP_036472494.1

17. Nitrate reductase (Menaquinol-8)
   2 H+ [cytosol] + Menaquinol 8 [cytosol] + Nitrate [cytosol] → H2O [cytosol] + Menaquinone 8 [cytosol] + Nitrite [cytosol] + 2 H+ [extracellular space]
   Genes: WP_036470886.1 and WP_036470887.1 and WP_036470889.1 and WP_036470890.1

18. NADH dehydrogenase (menaquinone-8 & 0 protons)
   H+ + Menaquinone 8 + NADH → Menaquinol 8 + NAD+  (cytosol)
   Genes: WP_036469161.1 or WP_036472260.1 or (WP_025735676.1 and WP_036467513.1 and WP_036467515.1 and WP_036467516.1 and WP_036467517.1 and WP_036467518.1 and WP_036467519.1 and WP_036467521.1 and WP_036467522.1 and WP_036467523.1 and WP_036467524.1 and WP_036467525.1 and WP_036467526.1 and WP_036470757.1)

19. NADPH Quinone Reductase (Menaquinone-8)
   H+ + Menaquinone 8 + NADPH → Menaquinol 8 + NADP+  (cytosol)
   Genes: WP_036472260.1

Subsystem: Oxidative Phosphorylation